A KEGG organism pathway
Organism: Gimibacter soli (Prokaryotes > Bacteria > Alphaproteobacteria > Gimibacter)
Derived from the reference map by orthology, which does not show that the pathway is active here.

## Reaction sequence 1
1) D-Fructose 6-phosphate <=> D-Mannose 6-phosphate. D-Mannose 6-phosphate <=> D-Fructose 6-phosphate (R00772, EC 5.3.1.8). Catalysed by mannose-1-phosphate guanylyltransferase / mannose-6-phosphate isomerase: PH603_05100.
2) D-Mannose 6-phosphate <=> D-Mannose 1-phosphate (R01818, EC 5.4.2.8). Catalysed by phosphomannomutase: PH603_07965.
3) D-Mannose 1-phosphate => GDP-mannose. GTP + D-Mannose 1-phosphate <=> Diphosphate + GDP-mannose (R00885, EC 2.7.7.13). Catalysed by mannose-1-phosphate guanylyltransferase / mannose-6-phosphate isomerase: PH603_05100.

## Further reactions
* D-Fructose => D-Fructose 6-phosphate. ATP + D-Fructose <=> ADP + D-Fructose 6-phosphate (R00760, EC 2.7.1.4). Catalysed by fructokinase: PH603_06070, PH603_12910.
* D-Fructose 1,6-bisphosphate => D-Fructose 6-phosphate. D-Fructose 1,6-bisphosphate + H2O <=> D-Fructose 6-phosphate + Orthophosphate (R00762, EC 3.1.3.11). Catalysed by fructose-1,6-bisphosphatase II / sedoheptulose-1,7-bisphosphatase: glpX (PH603_11225).
* D-Fructose 1,6-bisphosphate <=> D-Glyceraldehyde 3-phosphate. D-Fructose 1,6-bisphosphate <=> Glycerone phosphate + D-Glyceraldehyde 3-phosphate (R01068, EC 4.1.2.13). Catalysed by fructose-bisphosphate aldolase, class I: PH603_15465.
* D-Glyceraldehyde 3-phosphate <=> Glycerone phosphate (R01015, EC 5.3.1.1). Catalysed by triosephosphate isomerase (TIM): tpiA (PH603_10415).
* D-Fructose 1-phosphate <=> Glycerone phosphate + D-Glyceraldehyde (R02568, EC 4.1.2.13). Catalysed by fructose-bisphosphate aldolase, class I: PH603_15465.
* D-Mannose => D-Mannose 6-phosphate. Protein N(pi)-phospho-L-histidine + D-Mannose <=> Protein histidine + D-Mannose 6-phosphate (R02630, EC 2.7.1.191). Catalysed by mannose PTS system EIIA component: PH603_00275.
* D-Allose 6-phosphate <=> D-Allulose 6-phosphate (R09030, EC 5.3.1.6). Catalysed by ribose 5-phosphate isomerase B: rpiB (PH603_10655).

The pathway described above: Fructose and mannose metabolism - Gimibacter soli
KEGG pathway gso00051
Class: Metabolism > Carbohydrate metabolism

## Modules complete in this genome
* GDP-Man biosynthesis, Fru-6P => GDP-Man (M01000)
